Interleukin-38 signaling

Organism: Drosophila melanogaster
Source: Reactome R-DME-9007892; GO: cellular response to cytokine stimulus (GO:0071345)

Inferred computationally, by protein orthology, from the curated human pathway; names of forms and residue numbers follow that pathway's proteins.

Part of: Interleukin-1 family signaling

Evidence (PubMed): 11747621, 26892022, 22315422, 25873772, 15123616, 10882729, 11278614, 26701127

Steps:

Step 1: MAPK8 phosphorylation
Inputs: 2 ATP + MAPK8 (bsk)
Outputs: p-T,Y-MAPK8 (bsk) + 2 ADP
Takes place in: cytosol
Where:
  p-T,Y-MAPK8 (bsk): with O-phospho-L-threonine, O4'-phospho-L-tyrosine
Evidence (PubMed): 11747621, 26892022, 20714405, 15123616, 10882729, 11278614

Genes (1): bsk